Pathway: Histidine metabolism - Luteibacter anthropi
KEGG pathway lanh00340
Organism: Luteibacter anthropi (Prokaryotes > Bacteria > other Gammaproteobacteria > Luteibacter)
Genes are placed on KEGG's reference pathway by orthology. The organism may not use every step.
Class: Metabolism > Amino acid metabolism

[Histidine biosynthesis, PRPP => histidine (module M00026, complete in this genome)]
Step 1: 5-Phospho-alpha-D-ribose 1-diphosphate <=> 1-(5-Phospho-D-ribosyl)-ATP. 1-(5-Phospho-D-ribosyl)-ATP + Diphosphate <=> ATP + 5-Phospho-alpha-D-ribose 1-diphosphate (R01071, EC 2.4.2.17). Catalysed by ATP phosphoribosyltransferase: KR767_00820.
Step 2: 1-(5-Phospho-D-ribosyl)-ATP => Phosphoribosyl-AMP. 1-(5-Phospho-D-ribosyl)-ATP + H2O <=> Phosphoribosyl-AMP + Diphosphate (R04035, EC 3.6.1.31). Catalysed by phosphoribosyl-AMP cyclohydrolase / phosphoribosyl-ATP pyrophosphohydrolase: KR767_00785.
Step 3: Phosphoribosyl-AMP => 5-(5-Phospho-D-ribosylaminoformimino)-1-(5-phosphoribosyl)-imidazole-4-carboxamide. Phosphoribosyl-AMP + H2O <=> 5-(5-Phospho-D-ribosylaminoformimino)-1-(5-phosphoribosyl)-imidazole-4-carboxamide (R04037, EC 3.5.4.19). Catalysed by phosphoribosyl-AMP cyclohydrolase / phosphoribosyl-ATP pyrophosphohydrolase: KR767_00785.
Step 4: 5-(5-Phospho-D-ribosylaminoformimino)-1-(5-phosphoribosyl)-imidazole-4-carboxamide <=> N-(5'-Phospho-D-1'-ribulosylformimino)-5-amino-1-(5''-phospho-D-ribosyl)-4-imidazolecarboxamide (R04640, EC 5.3.1.16). Catalysed by phosphoribosylformimino-5-aminoimidazole carboxamide ribotide isomerase: hisA (KR767_00795).
Step 5: N-(5'-Phospho-D-1'-ribulosylformimino)-5-amino-1-(5''-phospho-D-ribosyl)-4-imidazolecarboxamide => D-erythro-1-(Imidazol-4-yl)glycerol 3-phosphate. N-(5'-Phospho-D-1'-ribulosylformimino)-5-amino-1-(5''-phospho-D-ribosyl)-4-imidazolecarboxamide + L-Glutamine <=> D-erythro-1-(Imidazol-4-yl)glycerol 3-phosphate + 1-(5'-Phosphoribosyl)-5-amino-4-imidazolecarboxamide + L-Glutamate (R04558, EC 4.3.2.10). Catalysed by imidazole glycerol-phosphate synthase subunit HisF: hisF (KR767_00790); imidazole glycerol-phosphate synthase subunit HisH: hisH (KR767_00800).
Step 6: D-erythro-1-(Imidazol-4-yl)glycerol 3-phosphate => 3-(Imidazol-4-yl)-2-oxopropyl phosphate. D-erythro-1-(Imidazol-4-yl)glycerol 3-phosphate <=> 3-(Imidazol-4-yl)-2-oxopropyl phosphate + H2O (R03457, EC 4.2.1.19). Catalysed by imidazoleglycerol-phosphate dehydratase / histidinol-phosphatase: hisB (KR767_00805).
Step 7: 3-(Imidazol-4-yl)-2-oxopropyl phosphate <=> L-Histidinol phosphate. L-Histidinol phosphate + 2-Oxoglutarate <=> 3-(Imidazol-4-yl)-2-oxopropyl phosphate + L-Glutamate (R03243, EC 2.6.1.9). Catalysed by histidinol-phosphate aminotransferase: hisC (KR767_00675), hisC (KR767_00810).
Step 8: L-Histidinol phosphate => L-Histidinol. L-Histidinol phosphate + H2O <=> L-Histidinol + Orthophosphate (R03013, EC 3.1.3.15). Catalysed by imidazoleglycerol-phosphate dehydratase / histidinol-phosphatase: hisB; histidinol-phosphatase: KR767_11450, hisN (KR767_15095).
Step 9: L-Histidinol => L-Histidinal. L-Histidinol + NAD+ <=> L-Histidinal + NADH + H+ (R03012, EC 1.1.1.23). Catalysed by histidinol dehydrogenase: hisD (KR767_00815).
Step 10: L-Histidinal => L-Histidine. L-Histidinal + H2O + NAD+ <=> L-Histidine + NADH + H+ (R01163, EC 1.1.1.23). Catalysed by histidinol dehydrogenase: hisD.

[Histidine degradation, histidine => N-formiminoglutamate => glutamate (module M00045, complete in this genome)]
Step 1: L-Histidine => Urocanate. L-Histidine <=> Urocanate + Ammonia (R01168, EC 4.3.1.3). Catalysed by histidine ammonia-lyase: KR767_00835.
Step 2: Urocanate => 4-Imidazolone-5-propanoate. 4-Imidazolone-5-propanoate <=> Urocanate + H2O (R02914, EC 4.2.1.49). Catalysed by urocanate hydratase: KR767_01615.
Step 3: 4-Imidazolone-5-propanoate => N-Formimino-L-glutamate. 4-Imidazolone-5-propanoate + H2O <=> N-Formimino-L-glutamate (R02288, EC 3.5.2.7). Catalysed by imidazolonepropionase: hutI (KR767_20270).
Step 4: N-Formimino-L-glutamate => N-Formyl-L-glutamate. N-Formimino-L-glutamate + H2O <=> N-Formyl-L-glutamate + Ammonia (R02286, EC 3.5.3.13). Catalysed by formimidoylglutamate deiminase: KR767_20255.
Step 5: N-Formyl-L-glutamate => L-Glutamate. N-Formyl-L-glutamate + H2O <=> Formate + L-Glutamate (R00525, EC 3.5.1.68). Catalysed by N-formylglutamate deformylase: hutG (KR767_20495).

[Further reactions]
* L-Glutamate + L-Cysteine => gamma-L-Glutamyl-L-cysteine. ATP + L-Glutamate + L-Cysteine <=> ADP + Orthophosphate + gamma-L-Glutamyl-L-cysteine (R00894, EC 6.3.2.2). Catalysed by glutamate---cysteine ligase: KR767_08840.
* L-Histidine => Hercynine. L-Histidine + 3 S-Adenosyl-L-methionine + H+ <=> Hercynine + 3 S-Adenosyl-L-homocysteine (R01169, EC 2.1.1.44). Catalysed by L-histidine Nalpha-methyltransferase: egtD (KR767_00370).
* Imidazole-4-acetaldehyde => Imidazole-4-acetate. Imidazole-4-acetaldehyde + NAD+ + H2O <=> Imidazole-4-acetate + NADH + H+ (R04065, EC 1.2.1.3). Catalysed by aldehyde dehydrogenase (NAD+): KR767_20620.

[Modules complete in this genome]
* Histidine biosynthesis, PRPP => histidine (M00026)
* Histidine degradation, histidine => N-formiminoglutamate => glutamate (M00045)
